A KEGG organism pathway
Organism: Streptomyces gilvosporeus (Prokaryotes > Bacteria > Actinomycetota > Streptomyces)
The steps and any description are KEGG's general ones. This genome's genes are matched to them by orthology.

Reaction sequence 1 (genes listed for only part of it)
Step 1: GTP => 2,5-Diamino-6-(5-phospho-D-ribosylamino)pyrimidin-4(3H)-one. GTP + 4 H2O <=> Formate + 2,5-Diamino-6-(5-phospho-D-ribosylamino)pyrimidin-4(3H)-one + 2 Orthophosphate (R00425, EC 3.5.4.25). Catalysed by GTP cyclohydrolase II: B1H19_31135, B1H19_07360; 3,4-dihydroxy 2-butanone 4-phosphate synthase / GTP cyclohydrolase II: B1H19_09210, B1H19_07360.
Step 2: 2,5-Diamino-6-(5-phospho-D-ribosylamino)pyrimidin-4(3H)-one => 5-Amino-6-(5'-phosphoribosylamino)uracil. 2,5-Diamino-6-(5-phospho-D-ribosylamino)pyrimidin-4(3H)-one + H2O <=> 5-Amino-6-(5'-phosphoribosylamino)uracil + Ammonia (R03459, EC 3.5.4.26). Catalysed by diaminohydroxyphosphoribosylaminopyrimidine deaminase / 5-amino-6-(5-phosphoribosylamino)uracil reductase: B1H19_09225, B1H19_07370.
Step 3: 5-Amino-6-(5'-phosphoribosylamino)uracil => 5-Amino-6-(5'-phospho-D-ribitylamino)uracil. 5-Amino-6-(5'-phospho-D-ribitylamino)uracil + NADP+ <=> 5-Amino-6-(5'-phosphoribosylamino)uracil + NADPH + H+ (R03458, EC 1.1.1.193). Catalysed by diaminohydroxyphosphoribosylaminopyrimidine deaminase / 5-amino-6-(5-phosphoribosylamino)uracil reductase: B1H19_09225, B1H19_07370.
Step 4: 5-Amino-6-(5'-phospho-D-ribitylamino)uracil => 5-Amino-6-(1-D-ribitylamino)uracil. Reaction R07280. No gene is listed for this step.
Step 5: New starting compound: D-Ribulose 5-phosphate => L-3,4-Dihydroxybutan-2-one 4-phosphate. D-Ribulose 5-phosphate <=> L-3,4-Dihydroxybutan-2-one 4-phosphate + Formate (R07281, EC 4.1.99.12). Catalysed by 3,4-dihydroxy 2-butanone 4-phosphate synthase / GTP cyclohydrolase II: B1H19_09210, B1H19_07360.
Step 6: 5-Amino-6-(1-D-ribitylamino)uracil + L-3,4-Dihydroxybutan-2-one 4-phosphate => 6,7-Dimethyl-8-(D-ribityl)lumazine. 5-Amino-6-(1-D-ribitylamino)uracil + L-3,4-Dihydroxybutan-2-one 4-phosphate <=> 6,7-Dimethyl-8-(D-ribityl)lumazine + 2 H2O + Orthophosphate (R04457, EC 2.5.1.78). Catalysed by 6,7-dimethyl-8-ribityllumazine synthase: B1H19_09205.
Step 7: 6,7-Dimethyl-8-(D-ribityl)lumazine => Riboflavin. 2 6,7-Dimethyl-8-(D-ribityl)lumazine <=> Riboflavin + 5-Amino-6-(1-D-ribitylamino)uracil (R00066, EC 2.5.1.9). Catalysed by riboflavin synthase: B1H19_09220.
Step 8: Riboflavin => FMN. ATP + Riboflavin <=> ADP + FMN (R00549, EC 2.7.1.26). Catalysed by riboflavin kinase / FMN adenylyltransferase: B1H19_29125.
Step 9: FMN => FAD. ATP + FMN <=> Diphosphate + FAD (R00161, EC 2.7.7.2). Catalysed by riboflavin kinase / FMN adenylyltransferase: B1H19_29125.

Further reactions
FMN => Riboflavin. FMN + H2O <=> Riboflavin + Orthophosphate (R00548, EC 3.1.3.2). Catalysed by tartrate-resistant acid phosphatase type 5: B1H19_34695.
Dimethylallyl phosphate + Reduced FMN => Prenylated FMNH2. Dimethylallyl phosphate + Reduced FMN <=> Prenylated FMNH2 + Orthophosphate (R11225, EC 2.5.1.129). Catalysed by flavin prenyltransferase: B1H19_19445.

Name of this pathway: Riboflavin metabolism - Streptomyces gilvosporeus
KEGG pathway sgv00740
Class: Metabolism > Metabolism of cofactors and vitamins
